Glycine, serine and threonine metabolism - Fundicoccus culcitae
KEGG pathway fct00260
Organism: Fundicoccus culcitae (Prokaryotes > Bacteria > Bacilli > Fundicoccus)
Genes are placed on KEGG's reference pathway by orthology. The organism may not use every step.
Class: Metabolism > Amino acid metabolism

Serine is derived from 3-phospho-D-glycerate, an intermediate of glycolysis, and glycine is derived from serine. Threonine is an essential amino acid, which animals cannot synthesize. In bacteria and plants, threonine is derived from aspartate.

Threonine biosynthesis, aspartate => homoserine => threonine (module M00018, complete in this genome):
1) L-Aspartate => 4-Phospho-L-aspartate. ATP + L-Aspartate <=> ADP + 4-Phospho-L-aspartate (R00480, EC 2.7.2.4). Catalysed by aspartate kinase: NRE15_06835.
2) 4-Phospho-L-aspartate => L-Aspartate 4-semialdehyde. L-Aspartate 4-semialdehyde + Orthophosphate + NADP+ <=> 4-Phospho-L-aspartate + NADPH + H+ (R02291, EC 1.2.1.11). Catalysed by aspartate-semialdehyde dehydrogenase: NRE15_14385.
3) L-Aspartate 4-semialdehyde <=> L-Homoserine. L-Homoserine + NAD+ <=> L-Aspartate 4-semialdehyde + NADH + H+ (R01773, EC 1.1.1.3). Catalysed by homoserine dehydrogenase: NRE15_04160, NRE15_04745. Alternatively: L-Homoserine + NADP+ <=> L-Aspartate 4-semialdehyde + NADPH + H+ (R01775, EC 1.1.1.3). Catalysed by homoserine dehydrogenase: NRE15_04160, NRE15_04745.
4) L-Homoserine => O-Phospho-L-homoserine. ATP + L-Homoserine <=> ADP + O-Phospho-L-homoserine (R01771, EC 2.7.1.39). Catalysed by homoserine kinase: thrB (NRE15_04150), thrB (NRE15_04735).
5) O-Phospho-L-homoserine => L-Threonine. O-Phospho-L-homoserine + H2O <=> L-Threonine + Orthophosphate (R01466, EC 4.2.3.1). Catalysed by threonine synthase: thrC (NRE15_04155), thrC (NRE15_04740).

Glycine cleavage system (module M00621, complete in this genome):
1) Glycine + Lipoylprotein <=> [Protein]-S8-aminomethyldihydrolipoyllysine + CO2 (R03425, EC 1.4.4.2). Catalysed by glycine cleavage system P protein (glycine dehydrogenase) subunit 1: gcvPA (NRE15_01475); glycine cleavage system P protein (glycine dehydrogenase) subunit 2: gcvPB (NRE15_01470).
2) [Protein]-S8-aminomethyldihydrolipoyllysine + Tetrahydrofolate <=> Dihydrolipoylprotein + 5,10-Methylenetetrahydrofolate + Ammonia (R04125, EC 2.1.2.10). Catalysed by glycine cleavage system T protein (aminomethyltransferase): gcvT (NRE15_01485), NRE15_11830.
3) Dihydrolipoylprotein => Lipoylprotein. Dihydrolipoylprotein + NAD+ <=> Lipoylprotein + NADH + H+ (R03815, EC 1.8.1.4). Catalysed by dihydrolipoyl dehydrogenase: lpdA (NRE15_01010).
4) From the substrate of step 2: Glycine + Tetrahydrofolate => Ammonia + 5,10-Methylenetetrahydrofolate. Glycine + Tetrahydrofolate + NAD+ <=> 5,10-Methylenetetrahydrofolate + Ammonia + CO2 + NADH + H+ (R01221, EC 1.4.1.27). Catalysed by glycine cleavage system P protein (glycine dehydrogenase) subunit 1: gcvPA; glycine cleavage system P protein (glycine dehydrogenase) subunit 2: gcvPB; dihydrolipoyl dehydrogenase: lpdA; glycine cleavage system T protein (aminomethyltransferase): gcvT, NRE15_11830; glycine cleavage system H protein: gcvH (NRE15_01480).

Serine biosynthesis, glycerate-3P => serine (module M00020, partly present):
1) 3-Phospho-D-glycerate <=> 3-Phosphonooxypyruvate. 3-Phospho-D-glycerate + NAD+ <=> 3-Phosphonooxypyruvate + NADH + H+ (R01513, EC 1.1.1.95). Catalysed by D-3-phosphoglycerate dehydrogenase / 2-oxoglutarate reductase: NRE15_12715.
2) 3-Phosphonooxypyruvate <=> O-Phospho-L-serine. O-Phospho-L-serine + 2-Oxoglutarate <=> 3-Phosphonooxypyruvate + L-Glutamate (R04173, EC 2.6.1.52). Catalysed by phosphoserine aminotransferase: serC (NRE15_12710).
3) O-Phospho-L-serine => L-Serine. Reaction R00582. No gene is listed for this step.

Further reactions:
- Glycine <=> L-Serine. 5,10-Methylenetetrahydrofolate + Glycine + H2O <=> Tetrahydrofolate + L-Serine (R00945, EC 2.1.2.1). Catalysed by glycine hydroxymethyltransferase: NRE15_11790, NRE15_14025.
- Glycine <=> L-2-Amino-3-oxobutanoic acid. Acetyl-CoA + Glycine <=> CoA + L-2-Amino-3-oxobutanoic acid (R00371, EC 2.3.1.29). Catalysed by glycine C-acetyltransferase: NRE15_01430.
- L-Serine <=> D-Serine (R00589, EC 5.1.1.10). Catalysed by amino-acid racemase: NRE15_06860.
- D-Serine <=> Pyruvate. D-Serine <=> Pyruvate + Ammonia (R00221, EC 4.3.1.18). Catalysed by D-serine dehydratase: NRE15_14525.
- L-Serine => Phosphatidylserine. CDP-diacylglycerol + L-Serine <=> CMP + Phosphatidylserine (R01800, EC 2.7.8.8). Catalysed by CDP-diacylglycerol---serine O-phosphatidyltransferase: NRE15_01140, NRE15_03100.
- D-Glycerate => 2-Phospho-D-glycerate. D-Glycerate + ATP <=> 2-Phospho-D-glycerate + ADP (R08572, EC 2.7.1.165). Catalysed by glycerate 2-kinase: NRE15_03725.
- 2-Phospho-D-glycerate <=> 3-Phospho-D-glycerate (R01518, EC 5.4.2.12). Catalysed by 2,3-bisphosphoglycerate-independent phosphoglycerate mutase: gpmI (NRE15_00640).

Modules complete in this genome:
- Threonine biosynthesis, aspartate => homoserine => threonine (M00018)
- Glycine cleavage system (M00621)
